abscisic acid biosynthesis

Organism: Capsicum annuum
Source: CannuumCyc enzyme list, placed on PMN pathways by enzyme name (computationally predicted pathway/genome database)

Identifier: PWY-695
Synonyms: ABA synthesis
Pathway class: Abscisic Acid Biosynthesis
Linked pathways: 2-cis-abscisate -> abscisic acid degradation to phaseic acid -> abscisic acid degradation by glucosylation
Expected taxonomic range: Embryophyta
Evidence in the reference record: experimental
References: PMID 15862093, 12692318

Summary (from the reference record of this pathway):
Abscisic acid was initially thought to induce abscission of leaves. Now, however, abscission is known to be regulated by ethylene. Accumulation of ABA during seed development has been associated with maturation of the seed, development of desiccation tolerance and suppression of vivipary. Rapid increases of ABA has also been linked to water stress-induced closure of stomata. (Buchanan et al, Biochemistry and Molecular Biology of Plants).

Reactions in order:
1. violaxanthin => trans-neoxanthin (EC 5.3.99.9; RXN1F-155)
   enzyme: neoxanthin synthase, encoded by CA02g05530, CA02g23460
2. trans-neoxanthin => 9'-cis-neoxanthin (EC 5.2.1; RXN-8074)
   no enzyme is linked to this step in the database
3. 9'-cis-neoxanthin + dioxygen => 2-cis,4-trans-xanthoxin + (3S,5R,6R)-3,5-dihydroxy-6,7-didehydro-5,6-dihydro-12'-apo-β-caroten-12'-al (EC 1.13.11.51; RXN-698)
   enzyme: 9-cis-epoxycarotenoid dioxygenase, encoded by CA11g20400, CA05g17080, CA01g34880, CA01g08910, CA01g28360, CA03g12480, CA03g12490, CA07g16140, CA07g16150, CA08g03620, CA08g04710
4. 2-cis,4-trans-xanthoxin + NAD+ => (+)-cis-abscisic aldehyde + NADH + H+ (EC 1.1.1.288; 1.1.1.288-RXN)
   enzyme: xanthoxin dehydrogenase, encoded by CA10g13050, CA04g10300, CA04g14070, CA04g14080
5. (+)-cis-abscisic aldehyde + H2O + dioxygen => H+ + 2-cis-abscisate + hydrogen peroxide (EC 1.2.3.14; 1.2.3.14-RXN)
   no enzyme is linked to this step in the database

Genes (17): CA02g05530, CA02g23460, CA11g20400, CA05g17080, CA01g34880, CA01g08910, CA01g28360, CA03g12480, CA03g12490, CA07g16140, CA07g16150, CA08g03620, CA08g04710, CA10g13050, CA04g10300, CA04g14070, CA04g14080
